EMBL GEMs Flavobacterium terrigena DSM 17934: Vitamins and Cofactor Biosynthesis
Organism: Flavobacterium terrigena DSM 17934
3 reactions and 3 genes.
The model file names no subsystems; reactions are grouped by the subsystem or pathway that their identifiers have in BiGG, VMH, KEGG or MetaCyc, so a group may be only a fragment of its pathway.

- Coenzyme A + H2O => 2 H+ + Pantetheine 4'-phosphate + Adenosine 3',5'-bisphosphate in the cytosol. Acyl Carrier Protein Synthase (EC 3.6.1.-), encoded by WP_091315753.1.
- 2 S-Adenosyl-L-methionine + Coproporphyrinogen III + 2 Nicotinamide adenine dinucleotide phosphate - reduced + 2 Ferredoxin (oxidized form 4:2) => 2 CO2 + 2 5'-Deoxyadenosine + 2 H+ + 2 L-Methionine + 2 Nicotinamide adenine dinucleotide phosphate + Protoporphyrinogen IX + 2 Ferredoxin (reduced form 4:2) in the cytosol. Oxygen Independent coproporphyrinogen-III oxidase, encoded by WP_091315106.1.
- D-4'-Phosphopantothenate + CTP + L-Cysteine => N-((R)-4-Phosphopantothenoyl)-L-cysteine + CDP + H+ + Phosphate in the cytosol. Phosphopantothenate-cysteine ligase (EC 6.3.2.5), encoded by WP_091312566.1.